# Protein biosynthesis > aminoacyl-tRNA synthetase activities > alanine-tRNA ligase

Organism: Zea mays
Source: MapMan bin assignment (MapMan store resource 537)

Genes assigned to this bin (2):
- LOC100275233 (uncharacterized LOC100275233)
- LOC103640907 (alanine--tRNA ligase)

Identifier: 17.2.1
Parent bin: Protein biosynthesis > aminoacyl-tRNA synthetase activities
